Urea cycle in Aeromonas bestiarum
Subsystem of Aeromonas_bestiarum_S19_bc19_testmultiplegenomes (TheMEMOLab/SalmonMicrobialGenomeAtlas_SMGA), a genome-scale metabolic model of Aeromonas bestiarum. It holds 7 reactions and 18 genes.

reaction | equation | compartment | EC | gene rule | PMID
N-acetylglutamate synthase | Acetyl-CoA + L-glutamate => N-acetyl-L-glutamate(2-) + CoA + H+ | cytosol | 2.3.1.1 | Aeromonas_bestiarum_S19_bc19__testmultiplegenomes.RAST.CDS.4431 or (Aeromonas_bestiarum_S19_bc19__testmultiplegenomes.RAST.CDS.3185 or Aeromonas_bestiarum_S19_bc19__testmultiplegenomes.RAST.CDS.2110 or Aeromonas_bestiarum_S19_bc19__testmultiplegenomes.RAST.CDS.2086 or Aeromonas_bestiarum_S19_bc19__testmultiplegenomes.RAST.CDS.2484 or Aeromonas_bestiarum_S19_bc19__testmultiplegenomes.RAST.CDS.100 or Aeromonas_bestiarum_S19_bc19__testmultiplegenomes.RAST.CDS.4401 or Aeromonas_bestiarum_S19_bc19__testmultiplegenomes.RAST.CDS.2970 or Aeromonas_bestiarum_S19_bc19__testmultiplegenomes.RAST.CDS.3027 or Aeromonas_bestiarum_S19_bc19__testmultiplegenomes.RAST.CDS.4427) or Aeromonas_bestiarum_S19_bc19__testmultiplegenomes.RAST.CDS.3996 | -
Acetylornithine deacetylase, reversible | N(2)-acetyl-L-ornithine + H2O <=> Acetate + Ornithine | cytosol | - | Aeromonas_bestiarum_S19_bc19__testmultiplegenomes.RAST.CDS.1137 | -
ornithine carbamoyltransferase | Carbamoyl phosphate + Ornithine <=> L-citrulline + H+ + phosphate | cytosol | 2.1.3.3 | Aeromonas_bestiarum_S19_bc19__testmultiplegenomes.RAST.CDS.1134 or Aeromonas_bestiarum_S19_bc19__testmultiplegenomes.RAST.CDS.1497 | -
Ornithine Decarboxylase | H+ + Ornithine => CO2 + Putrescine | cytosol | 4.1.1.17 | Aeromonas_bestiarum_S19_bc19__testmultiplegenomes.RAST.CDS.3047 | -
Spermidine Synthase | S-Adenosylmethioninamine + Putrescine => 5-Methylthioadenosine + H+ + Spermidine | cytosol | 2.5.1.16 | Aeromonas_bestiarum_S19_bc19__testmultiplegenomes.RAST.CDS.3531 or Aeromonas_bestiarum_S19_bc19__testmultiplegenomes.RAST.CDS.1936 | -
N-acetyl-g-glutamyl-phosphate reductase | 2-acetamido-5-oxopentanoate + NADP+ + phosphate <=> N-acetyl-L-gamma-glutamyl phosphate(3-) + H+ + NADPH | cytosol | 1.2.1.38 | Aeromonas_bestiarum_S19_bc19__testmultiplegenomes.RAST.CDS.1136 | -
L-Glutamate 5-Semialdehyde Dehydratase (Spontaneous) | L-Glutamate 5-semialdehyde => 1-Pyrroline-5-carboxylate + H2O + H+ | cytosol | - | - | -

Genes: Aeromonas_bestiarum_S19_bc19__testmultiplegenomes.RAST.CDS.4431, Aeromonas_bestiarum_S19_bc19__testmultiplegenomes.RAST.CDS.3185, Aeromonas_bestiarum_S19_bc19__testmultiplegenomes.RAST.CDS.2110, Aeromonas_bestiarum_S19_bc19__testmultiplegenomes.RAST.CDS.2086, Aeromonas_bestiarum_S19_bc19__testmultiplegenomes.RAST.CDS.2484, Aeromonas_bestiarum_S19_bc19__testmultiplegenomes.RAST.CDS.100, Aeromonas_bestiarum_S19_bc19__testmultiplegenomes.RAST.CDS.4401, Aeromonas_bestiarum_S19_bc19__testmultiplegenomes.RAST.CDS.2970, Aeromonas_bestiarum_S19_bc19__testmultiplegenomes.RAST.CDS.3027, Aeromonas_bestiarum_S19_bc19__testmultiplegenomes.RAST.CDS.4427, Aeromonas_bestiarum_S19_bc19__testmultiplegenomes.RAST.CDS.3996, Aeromonas_bestiarum_S19_bc19__testmultiplegenomes.RAST.CDS.1137, Aeromonas_bestiarum_S19_bc19__testmultiplegenomes.RAST.CDS.1136, Aeromonas_bestiarum_S19_bc19__testmultiplegenomes.RAST.CDS.1134, Aeromonas_bestiarum_S19_bc19__testmultiplegenomes.RAST.CDS.1497, Aeromonas_bestiarum_S19_bc19__testmultiplegenomes.RAST.CDS.3047, Aeromonas_bestiarum_S19_bc19__testmultiplegenomes.RAST.CDS.3531, Aeromonas_bestiarum_S19_bc19__testmultiplegenomes.RAST.CDS.1936